Arginine and proline metabolism - Python bivittatus (Burmese python)
KEGG pathway pbi00330
Organism: Python bivittatus (Burmese python) (Eukaryotes > Animals > Reptiles > Squamata)
Derived from the reference map by orthology, which does not show that the pathway is active here.
Class: Metabolism > Amino acid metabolism

## Proline metabolism (module M00972, complete in this genome)
Step 1: L-Ornithine <=> L-Glutamate 5-semialdehyde. L-Ornithine + 2-Oxoglutarate <=> L-Glutamate 5-semialdehyde + L-Glutamate (R00667, EC 2.6.1.13). Catalysed by ornithine--oxo-acid transaminase: OAT (103062106).
Step 2: L-Glutamate 5-semialdehyde <=> (S)-1-Pyrroline-5-carboxylate. L-Glutamate 5-semialdehyde <=> (S)-1-Pyrroline-5-carboxylate + H2O (R03314). Non-enzymatic.
Step 3: (S)-1-Pyrroline-5-carboxylate <=> L-Proline. L-Proline + NAD+ <=> (S)-1-Pyrroline-5-carboxylate + NADH + H+ (R01248, EC 1.5.1.2). Catalysed by pyrroline-5-carboxylate reductase: PYCR3 (103052717), PYCR1 (103062784). Alternatively: L-Proline + NADP+ <=> (S)-1-Pyrroline-5-carboxylate + NADPH + H+ (R01251, EC 1.5.1.2). Catalysed by pyrroline-5-carboxylate reductase: PYCR3, PYCR1.
Step 4: L-Proline => (S)-1-Pyrroline-5-carboxylate. L-Proline + Quinone <=> (S)-1-Pyrroline-5-carboxylate + Hydroquinone (R01253, EC 1.5.5.2). Catalysed by proline dehydrogenase: PRODH (103053532).

## Proline biosynthesis, glutamate => proline (module M00015, complete in this genome)
Step 1: L-Glutamate => L-Glutamyl 5-phosphate. ATP + L-Glutamate <=> ADP + L-Glutamyl 5-phosphate (R00239, EC 2.7.2.11). Catalysed by delta-1-pyrroline-5-carboxylate synthetase: ALDH18A1 (103052669).
Step 2: L-Glutamyl 5-phosphate => L-Glutamate 5-semialdehyde. L-Glutamate 5-semialdehyde + Orthophosphate + NADP+ <=> L-Glutamyl 5-phosphate + NADPH + H+ (R03313, EC 1.2.1.41). Catalysed by delta-1-pyrroline-5-carboxylate synthetase: ALDH18A1.
Step 3: L-Glutamate 5-semialdehyde <=> (S)-1-Pyrroline-5-carboxylate. L-Glutamate 5-semialdehyde <=> (S)-1-Pyrroline-5-carboxylate + H2O (R03314). Non-enzymatic.
Step 4: (S)-1-Pyrroline-5-carboxylate <=> L-Proline. Reaction R01251 (PYCR3, PYCR1), as in step 3 of module M00972.

## Polyamine biosynthesis, arginine => ornithine => putrescine (module M00134, complete in this genome)
Step 1: L-Arginine => L-Ornithine. L-Arginine + H2O <=> L-Ornithine + Urea (R00551, EC 3.5.3.1). Catalysed by arginase: ARG2 (103060339), ARG1 (103063558).
Step 2: L-Ornithine => Putrescine. L-Ornithine <=> Putrescine + CO2 (R00670, EC 4.1.1.17). Catalysed by ornithine decarboxylase: ODC1 (103066739).

## GABA biosynthesis, eukaryotes, putrescine => GABA (module M00135, complete in this genome)
Step 1: Putrescine => N-Acetylputrescine. Reaction R01156. No gene is listed for this step.
Step 2: N-Acetylputrescine => N4-Acetylaminobutanal. N-Acetylputrescine + H2O + Oxygen <=> N4-Acetylaminobutanal + Ammonia + Hydrogen peroxide (R04025, EC 1.4.3.4). Catalysed by monoamine oxidase: 103050194, 103061946.
Step 3: N4-Acetylaminobutanal => 4-Acetamidobutanoate. N4-Acetylaminobutanal + NAD+ + H2O <=> 4-Acetamidobutanoate + NADH + H+ (R05050, EC 1.2.1.3). Catalysed by aldehyde dehydrogenase (NAD+): ALDH2 (103051894), ALDH16A1 (103055918), ALDH3A2 (103061734); aldehyde dehydrogenase family 9 member A1: ALDH9A1 (103056986); aldehyde dehydrogenase family 7 member A1: ALDH7A1 (103049565).
Step 4: 4-Acetamidobutanoate => 4-Aminobutanoate. Reaction R01987. No gene is listed for this step.

## Polyamine biosynthesis, arginine => agmatine => putrescine => spermidine (module M00133, partly present)
Step 1: L-Arginine => Agmatine. L-Arginine <=> Agmatine + CO2 (R00566, EC 4.1.1.19). Catalysed by arginine decarboxylase: AZIN2 (103066504).
Step 2: Agmatine => Putrescine. Reaction R01157. No gene is listed for this step.
Step 3: New starting compound: S-Adenosyl-L-methionine => S-Adenosylmethioninamine. S-Adenosyl-L-methionine + H+ <=> S-Adenosylmethioninamine + CO2 (R00178, EC 4.1.1.50). Catalysed by S-adenosylmethionine decarboxylase: AMD1 (103059559).
Step 4: S-Adenosylmethioninamine + Putrescine => Spermidine. S-Adenosylmethioninamine + Putrescine <=> 5'-Methylthioadenosine + Spermidine (R01920, EC 2.5.1.16). Catalysed by spermidine synthase: SRM (103060833).

## Creatine pathway (module M00047, partly present)
Step 1: L-Arginine <=> Guanidinoacetate. L-Arginine + Glycine <=> L-Ornithine + Guanidinoacetate (R00565, EC 2.1.4.1). Catalysed by glycine amidinotransferase: GATM (103064593).
Step 2: Guanidinoacetate => Creatine. Reaction R01883. No gene is listed for this step.
Step 3: Creatine => Phosphocreatine. ATP + Creatine <=> ADP + Phosphocreatine (R01881, EC 2.7.3.2). Catalysed by creatine kinase: CKMT2 (103061725), CKMT1A (103062242), CKB (103068026); creatine kinase M-type: CKM (103067547).
Step 4: Phosphocreatine => Creatinine. Phosphocreatine <=> Creatinine + Orthophosphate (R07420). Non-enzymatic.

## Further reactions
  L-Glutamate 5-semialdehyde => L-Glutamate. L-Glutamate 5-semialdehyde + NADP+ + H2O <=> L-Glutamate + NADPH + H+ (R13148, EC 1.2.1.88). Catalysed by 1-pyrroline-5-carboxylate dehydrogenase: ALDH4A1 (103048409).
  L-Arginine => N(omega)-Hydroxyarginine. L-Arginine + Oxygen + NADPH + H+ <=> N(omega)-Hydroxyarginine + NADP+ + H2O (R00558, EC 1.14.13.39). Catalysed by nitric-oxide synthase, brain: NOS1 (103052972); nitric-oxide synthase, inducible: NOS2 (103051066); nitric-oxide synthase, endothelial: NOS3 (103065136).
  N(omega)-Hydroxyarginine => Nitric oxide. NADPH + 2 N(omega)-Hydroxyarginine + 2 Oxygen + H+ <=> NADP+ + 2 Nitric oxide + 2 L-Citrulline + 2 H2O (R00111, EC 1.14.13.39). Catalysed by nitric-oxide synthase, brain: NOS1; nitric-oxide synthase, inducible: NOS2; nitric-oxide synthase, endothelial: NOS3.
  4-Guanidinobutanoate <=> 4-Aminobutanoate. 4-Guanidinobutanoate + H2O <=> 4-Aminobutanoate + Urea (R01990, EC 3.5.3.7). Catalysed by taurocyamine/4-guanidinobutanoate/3-guanidinopropanoate hydrolase: AGMAT (103059727).
  4-Aminobutanoate => 4-Guanidinobutanoate. L-Arginine + 4-Aminobutanoate <=> L-Ornithine + 4-Guanidinobutanoate (R01989, EC 2.1.4.1). Catalysed by glycine amidinotransferase: GATM.
  4-Aminobutanoate <=> Homocarnosine. ATP + L-Histidine + 4-Aminobutanoate <=> ADP + Orthophosphate + Homocarnosine (R01991, EC 6.3.2.11). Catalysed by carnosine synthase: CARNS1 (103057026).
  4-Aminobutanoate => Homocarnosine. Homocarnosine + H2O <=> 4-Aminobutanoate + L-Histidine (R01992, EC 3.4.13.18). Catalysed by cytosolic nonspecific dipeptidase: CNDP2 (103052866).
  Putrescine => 4-Aminobutyraldehyde. Putrescine + Oxygen + H2O <=> 4-Aminobutyraldehyde + Ammonia + Hydrogen peroxide (R01151, EC 1.4.3.22). Catalysed by diamine oxidase: AOC1 (103060423).
  4-Aminobutyraldehyde => 4-Aminobutanoate. 4-Aminobutyraldehyde + NADP+ + H2O <=> 4-Aminobutanoate + NADPH + H+ (R01986, EC 1.2.1.3). Catalysed by aldehyde dehydrogenase (NAD+): ALDH2, ALDH16A1, ALDH3A2; aldehyde dehydrogenase family 9 member A1: ALDH9A1; aldehyde dehydrogenase family 7 member A1: ALDH7A1.
  4-Aminobutyraldehyde => 4-Aminobutanoate. 4-Aminobutyraldehyde + NAD+ + H2O <=> 4-Aminobutanoate + NADH + H+ (R02549, EC 1.2.1.3). Catalysed by aldehyde dehydrogenase (NAD+): ALDH2, ALDH16A1, ALDH3A2; aldehyde dehydrogenase family 9 member A1: ALDH9A1; aldehyde dehydrogenase family 7 member A1: ALDH7A1.
  Putrescine => N-Acetylputrescine. Acetyl-CoA + Putrescine <=> CoA + N-Acetylputrescine (R01154, EC 2.3.1.57). Catalysed by diamine N-acetyltransferase: SATL1 (103056887), 103061601, 103061823, 103061945, 103062673, SAT1 (103065664).
  S-Adenosylmethioninamine + Spermidine => Spermine. S-Adenosylmethioninamine + Spermidine <=> 5'-Methylthioadenosine + Spermine (R02869, EC 2.5.1.22). Catalysed by spermine synthase: SMS (103049999).
  Spermine => Spermidine. Spermine + Oxygen + H2O <=> Spermidine + 3-Aminopropanal + Hydrogen peroxide (R09076, EC 1.5.3.16). Catalysed by spermine oxidase: SMOX (103052732).
  L-Glutamate 5-semialdehyde => L-Glutamate. L-Glutamate 5-semialdehyde + NAD+ + H2O <=> L-Glutamate + NADH + H+ (R00245, EC 1.2.1.88). Catalysed by 1-pyrroline-5-carboxylate dehydrogenase: ALDH4A1.
  (S)-1-Pyrroline-5-carboxylate => L-Glutamate. (S)-1-Pyrroline-5-carboxylate + NAD+ + 2 H2O <=> L-Glutamate + NADH + H+ (R00707, EC 1.2.1.88). Catalysed by 1-pyrroline-5-carboxylate dehydrogenase: ALDH4A1.
  L-Proline => Hydroxyproline. L-Proline + 2-Oxoglutarate + Oxygen <=> Hydroxyproline + Succinate + CO2 (R01252, EC 1.14.11.2). Catalysed by prolyl 4-hydroxylase: P4HA1 (103059803), P4HA2 (103063211), P4HA3 (103066775).
  Hydroxyproline => L-1-Pyrroline-3-hydroxy-5-carboxylate. Hydroxyproline + Quinone <=> L-1-Pyrroline-3-hydroxy-5-carboxylate + Hydroquinone (R03295, EC 1.5.5.3). Catalysed by hydroxyproline dehydrogenase: PRODH2 (103056447).
  L-1-Pyrroline-3-hydroxy-5-carboxylate => Hydroxyproline. Hydroxyproline + NAD+ <=> L-1-Pyrroline-3-hydroxy-5-carboxylate + NADH + H+ (R03291, EC 1.5.1.2). Catalysed by pyrroline-5-carboxylate reductase: PYCR3, PYCR1.
  L-1-Pyrroline-3-hydroxy-5-carboxylate => Hydroxyproline. Hydroxyproline + NADP+ <=> L-1-Pyrroline-3-hydroxy-5-carboxylate + NADPH + H+ (R03293, EC 1.5.1.2). Catalysed by pyrroline-5-carboxylate reductase: PYCR3, PYCR1.
  L-4-Hydroxyglutamate semialdehyde => L-erythro-4-Hydroxyglutamate. L-erythro-4-Hydroxyglutamate + NADH + H+ <=> L-4-Hydroxyglutamate semialdehyde + NAD+ + H2O (R05051, EC 1.2.1.88). Catalysed by 1-pyrroline-5-carboxylate dehydrogenase: ALDH4A1.
  L-erythro-4-Hydroxyglutamate => (4R)-4-Hydroxy-2-oxoglutarate. L-erythro-4-Hydroxyglutamate + 2-Oxoglutarate <=> (4R)-4-Hydroxy-2-oxoglutarate + L-Glutamate (R05052, EC 2.6.1.1). Catalysed by aspartate aminotransferase, cytoplasmic: GOT1 (103056766), GOT1L1 (103063653); aspartate aminotransferase, mitochondrial: GOT2 (103065920).
  (4R)-4-Hydroxy-2-oxoglutarate => Glyoxylate + Pyruvate. (4R)-4-Hydroxy-2-oxoglutarate <=> Pyruvate + Glyoxylate (R00471, EC 4.1.3.16). Catalysed by 4-hydroxy-2-oxoglutarate aldolase: HOGA1 (103053263).
  L-1-Pyrroline-3-hydroxy-5-carboxylate => L-erythro-4-Hydroxyglutamate. L-1-Pyrroline-3-hydroxy-5-carboxylate + NAD+ + 2 H2O <=> L-erythro-4-Hydroxyglutamate + NADH + H+ (R04444, EC 1.2.1.88). Catalysed by 1-pyrroline-5-carboxylate dehydrogenase: ALDH4A1.
  L-1-Pyrroline-3-hydroxy-5-carboxylate => L-erythro-4-Hydroxyglutamate. L-1-Pyrroline-3-hydroxy-5-carboxylate + NADP+ + 2 H2O <=> L-erythro-4-Hydroxyglutamate + NADPH + H+ (R04445, EC 1.2.1.88). Catalysed by 1-pyrroline-5-carboxylate dehydrogenase: ALDH4A1.
  D-Proline => 1-Pyrroline-2-carboxylate. D-Proline + Oxygen <=> 1-Pyrroline-2-carboxylate + Hydrogen peroxide (R02894, EC 1.4.3.3). Catalysed by D-amino-acid oxidase: DAO (103066152).
  Peptide => L-Proline. Peptide + H2O <=> L-Proline + Peptide (R00135, EC 3.4.11.5). Catalysed by cytosol aminopeptidase: LAP3 (103053662).
  trans-3-Hydroxy-L-proline => 1-Pyrroline-2-carboxylate. trans-3-Hydroxy-L-proline <=> 1-Pyrroline-2-carboxylate + H2O (R04374, EC 4.2.1.77). Catalysed by trans-L-3-hydroxyproline dehydratase: L3HYPDH (103049310).

## Compounds on the reference map, across all species
Peptide; S-Adenosyl-L-methionine; Pyruvate; L-Glutamate; Glyoxylate; L-Arginine; L-Ornithine; Urea; Putrescine; L-Proline; Agmatine; Sarcosine; p-Coumaroyl-CoA; Creatine; Spermidine; 4-Aminobutanoate; Feruloyl-CoA; 5-Aminopentanoate; N-Carbamoylputrescine; L-Aspartate 4-semialdehyde; Nitric oxide; 4-Aminobutyraldehyde; Guanidinoacetate; Spermine; D-Proline; Creatinine; Homocarnosine; 1,3-Diaminopropane; 4-Guanidinobutanoate; N-Carbamoylsarcosine; 5-Amino-2-oxopentanoic acid; S-Adenosylmethioninamine; Hydroxyproline; L-Glutamate 5-semialdehyde; N-Acetyl-L-glutamate 5-semialdehyde; Nopaline; Phosphocreatine; N-Methylhydantoin; 4-Guanidinobutanal; N-Acetylputrescine; 4-Acetamidobutanoate; 4-Guanidinobutanamide; Phosphoguanidinoacetate; L-Glutamyl 5-phosphate; N2-Succinyl-L-arginine; Norspermidine; N2-Succinyl-L-ornithine; 1-Pyrroline-2-carboxylate; 5-Guanidino-2-oxopentanoate; (S)-1-Pyrroline-5-carboxylate; Octopine; L-1-Pyrroline-3-hydroxy-5-carboxylate; trans-3-Hydroxy-L-proline; N-Succinyl-L-glutamate; N-Succinyl-L-glutamate 5-semialdehyde; N(omega)-Hydroxyarginine; N4-Acetylaminobutanal; L-4-Hydroxyglutamate semialdehyde; L-Arginine phosphate; (4R)-4-Hydroxy-2-oxoglutarate; L-erythro-4-Hydroxyglutamate; Feruloylputrescine; gamma-L-Glutamylputrescine; gamma-Glutamyl-gamma-aminobutyraldehyde; 4-(L-gamma-Glutamylamino)butanoate; Carboxyspermidine; Carboxynorspermidine; p-Coumaroylputrescine; cis-3-Hydroxy-L-proline; N1-(3-Aminopropyl)agmatine; N1-[(S)-3-amino-3-carboxypropyl]agmatine

## Modules complete in this genome
  Polyamine biosynthesis, arginine => ornithine => putrescine (M00134)
  GABA biosynthesis, eukaryotes, putrescine => GABA (M00135)
  Proline biosynthesis, glutamate => proline (M00015)
  Proline degradation, proline => glutamate (M00970)
  Proline metabolism (M00972)

## Related pathways
  Citrate cycle (TCA cycle); Arginine biosynthesis; Alanine, aspartate and glutamate metabolism; Glycine, serine and threonine metabolism; Cysteine and methionine metabolism; Lysine degradation; beta-Alanine metabolism; D-Amino acid metabolism; Glutathione metabolism; Glyoxylate and dicarboxylate metabolism; Butanoate metabolism; Pantothenate and CoA biosynthesis
